Teichoic acid biosynthesis in Salsuginibacillus halophilus

Class: Cell wall biogenesis. Proteins placed by automatic annotation (unreviewed entries).

Member: N-acetylglucosaminyldiphosphoundecaprenol N-acetyl-beta-D-mannosaminyltransferase (EC 2.4.1.187). Genes: B0H94_104125 (A0A2P8HQR5)
  UDP-N-acetyl-alpha-D-mannosamine + N-acetyl-alpha-D-glucosaminyl-di-trans,octa-cis-undecaprenyl diphosphate = N-acetyl-beta-D-mannosaminyl-(1->4)-N-acetyl-alpha-D-glucosaminyl di-trans,octa-cis-undecaprenyl diphosphate + UDP + H(+) [RHEA:16053]
